Peptidyl-diphthamide biosynthesis in Phascolarctos cinereus

Class: Protein modification. Proteins placed by automatic annotation (unreviewed entries).

Member: diphthine--ammonia ligase (EC 6.3.1.14). Genes: DPH6 (A0A6P5KUT6)
  diphthine-[translation elongation factor 2] + NH4(+) + ATP = diphthamide-[translation elongation factor 2] + AMP + diphosphate + H(+) [RHEA:19753]
Member: 2-(3-amino-3-carboxypropyl)histidine synthase (EC 2.5.1.108). Genes: DPH1 (A0A6P5LVP7)
  L-histidyl-[translation elongation factor 2] + S-adenosyl-L-methionine = 2-[(3S)-amino-3-carboxypropyl]-L-histidyl-[translation elongation factor 2] + S-methyl-5'-thioadenosine + H(+) [RHEA:36783]
Member: diphthine methyl ester synthase (EC 2.1.1.314). Genes: DPH5 (A0A6P5LG65)
  2-[(3S)-amino-3-carboxypropyl]-L-histidyl-[translation elongation factor 2] + 4 S-adenosyl-L-methionine = diphthine methyl ester-[translation elongation factor 2] + 4 S-adenosyl-L-homocysteine + 3 H(+) [RHEA:42652]
Other members. Genes: DPH2 (A0A6P5J9X8)
